GRMZM2G042494 targets
Zea mays, PlantRegMap

Family: NAC
Method: promoter scan with the factor's binding motif, no further support

Genes with the motif in their promoter (246):
AC183888.4_FG008, AC193464.3_FG001, AC194878.3_FG001, AC194878.3_FG002, AC195545.3_FG003, AC196019.3_FG001, AC196154.3_FG014, AC196278.2_FG003, AC205395.3_FG003, AC215302.3_FG001, AC218005.3_FG003, AC233885.1_FG002, AC233910.1_FG001, CPPS2, GRMZM2G004330, GRMZM2G004440, GRMZM2G004988, GRMZM2G005284, GRMZM2G006716, GRMZM2G007630, GRMZM2G008556, GRMZM2G010017, GRMZM2G010095, GRMZM2G010468, GRMZM2G010596,
GRMZM2G010664, GRMZM2G011055, GRMZM2G011079, GRMZM2G011523, GRMZM2G014577, GRMZM2G022088, GRMZM2G022987, GRMZM2G023840, GRMZM2G024150, GRMZM2G024811, GRMZM2G024898, GRMZM2G027023, GRMZM2G027603, GRMZM2G029530, GRMZM2G029979, GRMZM2G030744, GRMZM2G031143, GRMZM2G031167, GRMZM2G031580, GRMZM2G031905, GRMZM2G032193, GRMZM2G032531, GRMZM2G040821, GRMZM2G041258, GRMZM2G042179,
GRMZM2G045688, GRMZM2G046829, GRMZM2G046841, GRMZM2G049390, GRMZM2G049623, GRMZM2G049811, GRMZM2G049915, GRMZM2G050076, GRMZM2G050286, GRMZM2G051528, GRMZM2G051782, GRMZM2G052812, GRMZM2G054155, GRMZM2G054715, GRMZM2G055489, GRMZM2G057237, GRMZM2G057451, GRMZM2G058868, GRMZM2G063253, GRMZM2G064406, GRMZM2G064914, GRMZM2G066496, GRMZM2G067235, GRMZM2G067456, GRMZM2G067984,
GRMZM2G068265, GRMZM2G068340, GRMZM2G068479, GRMZM2G068755, GRMZM2G069176, GRMZM2G069678, GRMZM2G070553, GRMZM2G071448, GRMZM2G071475, GRMZM2G071575, GRMZM2G073928, GRMZM2G076972, GRMZM2G081192, GRMZM2G081582, GRMZM2G082198, GRMZM2G082959, GRMZM2G085845, GRMZM2G090063, GRMZM2G091433, GRMZM2G095323, GRMZM2G096491, GRMZM2G097286, GRMZM2G098869, GRMZM2G104390, GRMZM2G104920,
GRMZM2G105901, GRMZM2G106790, GRMZM2G107479, GRMZM2G108997, GRMZM2G109526, GRMZM2G110894, GRMZM2G110897, GRMZM2G111657, GRMZM2G112663, GRMZM2G113513, GRMZM2G113592, GRMZM2G114048, GRMZM2G114113, GRMZM2G117971, GRMZM2G118005, GRMZM2G121117, GRMZM2G121303, GRMZM2G121612, GRMZM2G122306, GRMZM2G122767, GRMZM2G123519, GRMZM2G124972, GRMZM2G125196, GRMZM2G128214, GRMZM2G130049,
GRMZM2G130868, GRMZM2G131820, GRMZM2G131937, GRMZM2G132854, GRMZM2G135054, GRMZM2G135817, GRMZM2G138943, GRMZM2G139293, GRMZM2G139813, GRMZM2G143669, GRMZM2G146034, GRMZM2G148060, GRMZM2G148751, GRMZM2G149295, GRMZM2G151668, GRMZM2G152120, GRMZM2G152587, GRMZM2G153476, GRMZM2G155043, GRMZM2G155437, GRMZM2G156307, GRMZM2G156578, GRMZM2G157384, GRMZM2G159187, GRMZM2G159364,
GRMZM2G160447, GRMZM2G161335, GRMZM2G162724, GRMZM2G165961, GRMZM2G170413, GRMZM2G171118, GRMZM2G171311, GRMZM2G171561, GRMZM2G172210, GRMZM2G173721, GRMZM2G174170, GRMZM2G174572, GRMZM2G176542, GRMZM2G176780, GRMZM2G177853, GRMZM2G178025, GRMZM2G179346, GRMZM2G179429, GRMZM2G179848, GRMZM2G180967, GRMZM2G181422, GRMZM2G300217, GRMZM2G302639, GRMZM2G308106, GRMZM2G310368,
GRMZM2G313481, GRMZM2G314292, GRMZM2G315734, GRMZM2G319138, GRMZM2G319798, GRMZM2G322953, GRMZM2G323672, GRMZM2G323679, GRMZM2G338454, GRMZM2G342738, GRMZM2G346207, GRMZM2G350410, GRMZM2G354222, GRMZM2G356529, GRMZM2G368632, GRMZM2G374777, GRMZM2G376085, GRMZM2G382537, GRMZM2G385945, GRMZM2G391487, GRMZM2G396411, GRMZM2G399112, GRMZM2G399921, GRMZM2G400704, GRMZM2G405690,
GRMZM2G410975, GRMZM2G419455, GRMZM2G426140, GRMZM2G428168, GRMZM2G430518, GRMZM2G433609, GRMZM2G451007, GRMZM2G453739, GRMZM2G466298, GRMZM2G467466, GRMZM2G472023, GRMZM2G476538, GRMZM2G477694, GRMZM2G478798, GRMZM2G479068, GRMZM2G496770, GRMZM2G510303, GRMZM2G532127, GRMZM2G541230, GRMZM2G556522, GRMZM2G569921, GRMZM2G701585, GRMZM2G702503, GRMZM2G702780, GRMZM2G703960,
GRMZM5G807767, GRMZM5G811190, GRMZM5G836182, GRMZM5G836389, GRMZM5G837538, GRMZM5G841002, GRMZM5G843914, GRMZM5G855797, GRMZM5G856436, GRMZM5G858197, GRMZM5G865943, GRMZM5G867122, GRMZM5G867798, GRMZM5G871839, GRMZM5G876112, GRMZM5G884600, GRMZM5G889218, GRMZM5G893630, GRMZM5G898898, GRMZM6G279688, GRMZM6G437417
